MapMan bin: Cell division > DNA replication > telomere replication > telomere integrity maintenance complex > component TEN1
Species: Solanum lycopersicum
Database: MapMan bin assignment (MapMan store resource 539)
Identifier: 13.1.5.2.2
Parent bin: Cell division > DNA replication > telomere replication > telomere integrity maintenance complex

Genes assigned to this bin (1):
- LOC101265674 (CST complex subunit TEN1)
